GDP-alpha-D-mannose biosynthesis in Stercorarius parasiticus

Class: Nucleotide-sugar biosynthesis. Proteins placed by automatic annotation (unreviewed entries).

Sub-pathway: alpha-D-mannose 1-phosphate from D-fructose 6-phosphate
Step 1 of 2: mannose-6-phosphate isomerase (EC 5.3.1.8). Genes: Mpi (STEPAR_R12068, A0A7K9F5H0)
  D-mannose 6-phosphate = D-fructose 6-phosphate [RHEA:12356]
Step 2 of 2: phosphomannomutase (EC 5.4.2.8). Genes: Pmm2 (STEPAR_R09630, A0A7K9FJR9), Pmm1 (STEPAR_R07823, A0A7K9FM86)
  alpha-D-mannose 1-phosphate = D-mannose 6-phosphate [RHEA:11140]
